RNA biosynthesis > DNA-dependent RNA polymerase (Pol) complexes > Pol II catalytic components
Vaccinium macrocarpon, MapMan bin assignment (PLAZA 5.0)

Identifier: 15.1.2
Parent bin: RNA biosynthesis > DNA-dependent RNA polymerase (Pol) complexes
Child terms with annotated genes: RNA biosynthesis > DNA-dependent RNA polymerase (Pol) complexes > Pol II catalytic components > subunit 1 (2); RNA biosynthesis > DNA-dependent RNA polymerase (Pol) complexes > Pol II catalytic components > subunit 2 (2)

RNA biosynthesis > DNA-dependent RNA polymerase (Pol) complexes > Pol II catalytic components > subunit 1 (2):
vmacro20497, vmacro04378

RNA biosynthesis > DNA-dependent RNA polymerase (Pol) complexes > Pol II catalytic components > subunit 2 (2):
vmacro15903 vmacro12301
